Citrate cycle (TCA cycle) in unclassified Lachnospiraceae (metagenomic species pangenome msp_1991)
Subsystem of Gut microbiome atlas model msp_1991, a genome-scale metabolic model of unclassified Lachnospiraceae (metagenomic species pangenome msp_1991). It holds 6 reactions.
The model file names no subsystems; reactions are grouped by the subsystem or pathway that their identifiers have in BiGG, VMH, KEGG or MetaCyc, so a group may be only a fragment of its pathway.

reaction | equation | compartment | EC | gene rule | PMID
Oxalosuccinate:NADP+ oxidoreductase (decarboxylating) | H+ + Oxalosuccinate → CO2 + 2-Oxoglutarate | cytosol | 1.1.1.42 | - | -
Pyruvate:carbon-dioxide ligase (ADP-forming) | ATP + Pyruvate + H2CO3 ⇌ ADP + Phosphate + Oxaloacetate + H+ | cytosol | 6.4.1.1 | - | -
citrate hydro-lyase | Citrate ⇌ H2O + cis-Aconitate | cytosol | 4.2.1.3, 4.2.1.4 | - | -
isocitrate hydro-lyase | Isocitrate ⇌ H2O + cis-Aconitate | cytosol | 4.2.1.3 | - | -
Isocitrate:NADP+ oxidoreductase (decarboxylating) | NADPH + H+ + Oxalosuccinate → NADP + Isocitrate | cytosol | 1.1.1.42 | - | -
Succinate:ubiquinone oxidoreductase | Succinate + Q ⇌ Fumarate + QH2 | cytosol | 1.3.5.1 | - | -